A KEGG organism pathway
Organism: Aspergillus niger (black aspergilli) (Eukaryotes > Fungi > Ascomycetes > Eurotiomycetes)
Projected from a reference pathway through KEGG orthologs, so not all of it need apply to this organism.

## Reactions
- 1-Methylxanthine => 1-Methyluric acid. 1-Methylxanthine + H2O + Oxygen <=> 1-Methyluric acid + Hydrogen peroxide (R07942, EC 1.17.3.2). Catalysed by xanthine dehydrogenase/oxidase: An03g01530, An04g05440.
- 1,3,7-Trimethyluric acid => 3,6,8-Trimethylallantoin. 1,3,7-Trimethyluric acid + Oxygen + 2 H2O <=> 3,6,8-Trimethylallantoin + CO2 + Hydrogen peroxide (R07981, EC 1.7.3.3). Catalysed by urate oxidase: An02g06030, An03g02330.
- 1,7-Dimethylxanthine => 1,7-Dimethyluric acid. 1,7-Dimethylxanthine + Oxygen + H2O <=> 1,7-Dimethyluric acid + Hydrogen peroxide (R07977, EC 1.17.3.2). Catalysed by xanthine dehydrogenase/oxidase: An03g01530, An04g05440.
- Theobromine => 3,7-Dimethyluric acid. Theobromine + H2O + Oxygen <=> 3,7-Dimethyluric acid + Hydrogen peroxide (R07978, EC 1.17.3.2). Catalysed by xanthine dehydrogenase/oxidase: An03g01530, An04g05440.
- 7-Methylxanthine => 7-Methyluric acid. 7-Methylxanthine + Oxygen + H2O <=> 7-Methyluric acid + Hydrogen peroxide (R07979, EC 1.17.3.2). Catalysed by xanthine dehydrogenase/oxidase: An03g01530, An04g05440.

## Compounds on the reference map, across all species
Glyoxylate; Xanthine; Xanthosine; Theophylline; Theobromine; Caffeine; 1,7-Dimethylxanthine; 7-Methylxanthosine; 7-Methylxanthine; 7-Methyluric acid; 1,7-Dimethyluric acid; 3-Methylxanthine; 1-Methylxanthine; 1-Methyluric acid; 3,7-Dimethyluric acid; 1,3,7-Trimethyluric acid; 3,6,8-Trimethylallantoin; N-Methylurea; N,N'-Dimethylurea; 5-Acetylamino-6-formylamino-3-methyluracil; 5-Acetylamino-6-amino-3-methyluracil; 1,3,7-Trimethyl-5-hydroxyisourate

Name of this pathway: Caffeine metabolism - Aspergillus niger (black aspergilli)
KEGG pathway ang00232
Class: Metabolism > Biosynthesis of other secondary metabolites

## Related pathways
- Purine metabolism; Glyoxylate and dicarboxylate metabolism
